Heme O biosynthesis in Aliikangiella coralliicola

Class: Porphyrin-containing compound metabolism. Proteins placed by automatic annotation (unreviewed entries).

Sub-pathway: heme O from protoheme
Step 1 of 1: heme o synthase (EC 2.5.1.141). Genes: cyoE (FLL46_04555, A0A545UH72)
  heme b + (2E,6E)-farnesyl diphosphate + H2O = Fe(II)-heme o + diphosphate [RHEA:28070]
